DNA replication in Pseudidiomarina donghaiensis

Class: Genetic information processing. Proteins placed by automatic annotation (unreviewed entries).

Member: ribonucleoside-diphosphate reductase (EC 1.17.4.1). Genes: CWE24_05770 (A0A432XN11)
  a 2'-deoxyribonucleoside 5'-diphosphate + [thioredoxin]-disulfide + H2O = a ribonucleoside 5'-diphosphate + [thioredoxin]-dithiol [RHEA:23252]
Other members. Genes: CWE24_05775 (A0A432XMT2)
